# Taurine and hypotaurine metabolism - Stenotrophomonas oahuensis
KEGG pathway sou00430
Organism: Stenotrophomonas oahuensis (Prokaryotes > Bacteria > other Gammaproteobacteria > Stenotrophomonas)
Projected from a reference pathway through KEGG orthologs, so not all of it need apply to this organism.
Class: Metabolism > Metabolism of other amino acids

[Reactions]
- L-Glutamate => 2-Oxoglutarate. L-Glutamate + NAD+ + H2O <=> 2-Oxoglutarate + Ammonia + NADH + H+ (R00243, EC 1.4.1.2). Catalysed by glutamate dehydrogenase: PDM29_20140.
- Taurine => 5-L-Glutamyl-taurine. (5-L-Glutamyl)-peptide + Taurine <=> Peptide + 5-L-Glutamyl-taurine (R01687, EC 2.3.2.2). Catalysed by gamma-glutamyltranspeptidase / glutathione hydrolase: ggt (PDM29_03460), ggt (PDM29_15165).
